iminoglycinuria pathway
Sus scrofa, Rat Genome Database Pathway Ontology annotations

A condition associated with impaired renal tubular transport.

Identifier: PW:0001880
Synonyms: iminoglycinuria disease pathway
Parent terms: is a kidney disease pathway
Evidence codes: ISO sequence orthology

Genes annotated directly: ISO from SMPDB (34):
- AQP1 (aquaporin 1)
- AQP2 (aquaporin 2)
- AQP3 (aquaporin 3)
- ATP1A1 (ATPase Na+/K+ transporting subunit alpha 1)
- ATP1A2 (ATPase Na+/K+ transporting subunit alpha 2)
- ATP1A3 (ATPase Na+/K+ transporting subunit alpha 3)
- ATP1A4 (ATPase Na+/K+ transporting subunit alpha 4)
- ATP1B1 (ATPase Na+/K+ transporting subunit beta 1)
- ATP1B2 (ATPase Na+/K+ transporting subunit beta 2)
- ATP1B3 (ATPase Na+/K+ transporting subunit beta 3)
- ATP1B4 (ATPase Na+/K+ transporting family member beta 4)
- CLCNK (chloride voltage-gated channel K)
- FXYD2 (FXYD domain containing ion transport regulator 2)
- LOC102162270 (large neutral amino acids transporter small subunit 1)
- NR3C2 (nuclear receptor subfamily 3 group C member 2)
- SCNN1A (sodium channel epithelial 1 subunit alpha)
- SCNN1B (sodium channel epithelial 1 subunit beta)
- SCNN1D (sodium channel epithelial 1 subunit delta)
- SCNN1G (sodium channel epithelial 1 subunit gamma)
- SLC12A1 (solute carrier family 12 member 1)
- SLC12A3 (solute carrier family 12 member 3)
- SLC12A6 (solute carrier family 12 member 6)
- SLC14A2 (solute carrier family 14 member 2)
- SLC1A1 (solute carrier family 1 member 1)
- SLC22A2 (solute carrier family 22 member 2)
- SLC22A6 (solute carrier family 22 member 6)
- SLC38A4 (solute carrier family 38 member 4)
- SLC3A1 (solute carrier family 3 member 1)
- SLC3A2 (solute carrier family 3 member 2)
- SLC6A20 (solute carrier family 6 member 20)
- SLC7A6 (solute carrier family 7 member 6)
- SLC7A7 (solute carrier family 7 member 7)
- SLC7A8 (solute carrier family 7 member 8)
- SLC7A9 (solute carrier family 7 member 9)
